Organism: Exophiala dermatitidis NIH/UT8656. Proteins placed by automatic annotation (unreviewed entries).

Other members. Genes: HMPREF1120_02370 (H6BSJ0), HMPREF1120_08812 (H6CAS1), HMPREF1120_08964 (H6CB77)

Pathway: glycerol degradation via glycerol kinase pathway (polyol metabolism) in Exophiala dermatitidis NIH/UT8656.
